Organism: Glycine max
Source: SoyCyc table of 20230103 (computationally predicted pathway/genome database)

Reactions in order:
1. UDP-α-D-glucuronate => UDP-α-D-galacturonate (EC 5.1.3.6)
   enzyme: UDP-glucuronate 4-epimerase, encoded by Glyma.17G069600, Glyma.17G134300, Glyma.02G208000, Glyma.08G109100, Glyma.01G139500, Glyma.11G254900, Glyma.09G232900, Glyma.05G152300, Glyma.05G052100, Glyma.03G027300, Glyma.18G002200

Genes (11): Glyma.17G069600, Glyma.17G134300, Glyma.02G208000, Glyma.08G109100, Glyma.01G139500, Glyma.11G254900, Glyma.09G232900, Glyma.05G152300, Glyma.05G052100, Glyma.03G027300, Glyma.18G002200

This is the pathway UDP-α-D-galacturonate biosynthesis I (from UDP-D-glucuronate)

Identifier: PWY-4861
Synonyms: UDP-galacturonic acid biosynthesis; UDP-GalA biosynthesis; UDP-D-galacturonate biosynthesis I (from UDP-D-glucuronate)
Pathway class: UDP-sugar Biosynthesis
Evidence in the reference record: computational

Summary (from the reference record of this pathway):
General Information: Galacturonate (GalA) is a major sugar residue of plant polysaccharides and a minor component of some plant arabinogalactan proteins [PMID 8727785]. GalA is also found in various cell-surface polysaccharides of different Gram-negative and Gram-positive bacteria (for review, see [PMID 15563616]). The incorporation of GalA into those polysaccharides is performed by transfer of the GalA residue from its activated nucleotide-sugar form: UDP-α-D-galacturonate (UDP-GalA). This nucleotide sugar is formed through the conversion of UDP-α-D-glucuronate (UDP-GlcA) to UDP-GalA by a nucleotide-sugar 4-epimerase. For some plants, the UDP-α-D-glucuronate biosynthesis (from myo-inositol) leading to the formation of UDP-GlcA from myo-inositol was shown to be a major source of UDP-GalA. However, myo-inositol is not always a quantitatively important source of carbon for cell wall uronide and pentose units.
